One subsystem of EMBL GEMs Spiroplasma poulsonii MSRO, a genome-scale metabolic model of Spiroplasma poulsonii MSRO: 5 reactions and 4 genes.
The model file names no subsystems; reactions are grouped by the subsystem or pathway that their identifiers have in BiGG, VMH, KEGG or MetaCyc, so a group may be only a fragment of its pathway.

- Acetate + ATP <=> Acetyl phosphate + ADP in the cytosol. Acetate kinase (EC 2.7.2.15), encoded by WP_040093904.1.
- Acetyl-CoA + Phosphate <=> Acetyl phosphate + CoA in the cytosol. Phosphotransacetylase (EC 2.3.1.8), encoded by WP_040093906.1.
- Reduced glutathione + D-Lactaldehyde + NAD+ <=> H+ + (R)-S-Lactoylglutathione + NADH in the cytosol. D-Lactaldehyde NAD+ oxidoreductase (glutathione-formylating), encoded by WP_040094304.1.
- D-Lactate + NAD+ <=> H+ + NADH + Pyruvate in the cytosol. D-lactate dehydrogenase (EC 1.1.1.28), encoded by WP_040094603.1.
- Acetate + Succinyl-CoA <=> Acetyl-CoA + Succinate in the cytosol. Succinyl-CoA:acetate CoA transferase (EC 2.8.3.18), no gene assigned.

Genes: WP_040093904.1, WP_040094304.1, WP_040094603.1, WP_040093906.1

Subsystem: Pyruvate metabolism